MapMan bin: External stimuli response > temperature
Species: Marchantia polymorpha
Database: MapMan bin assignment (MapMan store resource 538)
Identifier: 26.4
Parent bin: External stimuli response
Child terms with annotated genes: External stimuli response > temperature > sensing and signalling (3); External stimuli response > temperature > heat response (5); External stimuli response > temperature > cold response (3)

External stimuli response > temperature > sensing and signalling (3):
- mapoly0061s0053
- mapoly0122s0054
- mapoly0008s0135

External stimuli response > temperature > heat response (5):
- mapoly0105s0016
- mapolyy_b0005
- mapoly0018s0001
- mapoly0033s0015
- mapoly0081s0062

External stimuli response > temperature > cold response (3):
mapoly0005s0203, mapoly0094s0006, mapoly0150s0016
